Pathway: Methane metabolism - Pseudoblastomonas flavescens
KEGG pathway aflv00680
Organism: Pseudoblastomonas flavescens (Prokaryotes > Bacteria > Alphaproteobacteria > Pseudoblastomonas)
Derived from the reference map by orthology, which does not show that the pathway is active here.
Class: Metabolism > Energy metabolism

## Serine biosynthesis, glycerate-3P => serine (module M00020, complete in this genome)
Step 1: 3-Phospho-D-glycerate => 3-Phosphonooxypyruvate. 3-Phospho-D-glycerate + NAD+ <=> 3-Phosphonooxypyruvate + NADH + H+ (R01513, EC 1.1.1.95). Catalysed by D-3-phosphoglycerate dehydrogenase / 2-oxoglutarate reductase: serA (QQW98_09510).
Step 2: 3-Phosphonooxypyruvate => O-Phospho-L-serine. O-Phospho-L-serine + 2-Oxoglutarate <=> 3-Phosphonooxypyruvate + L-Glutamate (R04173, EC 2.6.1.52). Catalysed by phosphoserine aminotransferase: QQW98_09505.
Step 3: O-Phospho-L-serine => L-Serine. O-Phospho-L-serine + H2O <=> L-Serine + Orthophosphate (R00582, EC 3.1.3.3). Catalysed by phosphoserine phosphatase: serB (QQW98_12225).

## Further reactions
- Glycine => L-Serine. 5,10-Methylenetetrahydrofolate + Glycine + H2O <=> Tetrahydrofolate + L-Serine (R00945, EC 2.1.2.1). Catalysed by glycine hydroxymethyltransferase: glyA (QQW98_12130).
- 2-Phospho-D-glycerate <=> Phosphoenolpyruvate. 2-Phospho-D-glycerate <=> Phosphoenolpyruvate + H2O (R00658, EC 4.2.1.11). Catalysed by enolase 1/2/3: eno (QQW98_12050).
- Oxaloacetate => (S)-Malate. (S)-Malate + NAD+ <=> Oxaloacetate + NADH + H+ (R00342, EC 1.1.1.37). Catalysed by malate dehydrogenase: mdh (QQW98_10015).
- Acetate <=> Acetyl-CoA. ATP + Acetate + CoA <=> AMP + Diphosphate + Acetyl-CoA (R00235, EC 6.2.1.1). Catalysed by acetyl-CoA synthetase: acs (QQW98_08260).
- (2R)-3-Sulfolactate => 3-Sulfopyruvate. (2R)-3-Sulfolactate + NAD+ <=> 3-Sulfopyruvate + NADH + H+ (R07136, EC 1.1.1.37). Catalysed by malate dehydrogenase: mdh.
- Glycerone phosphate <=> D-Fructose 1,6-bisphosphate. D-Fructose 1,6-bisphosphate <=> Glycerone phosphate + D-Glyceraldehyde 3-phosphate (R01068, EC 4.1.2.13). Catalysed by fructose-bisphosphate aldolase, class I: QQW98_12520.
- D-Fructose 1,6-bisphosphate => D-Fructose 6-phosphate. D-Fructose 1,6-bisphosphate + H2O <=> D-Fructose 6-phosphate + Orthophosphate (R00762, EC 3.1.3.11). Catalysed by fructose-1,6-bisphosphatase II / sedoheptulose-1,7-bisphosphatase: glpX (QQW98_04440).
- L-Serine => 5,10-Methylenetetrahydromethanopterin. L-Serine + 5,6,7,8-Tetrahydromethanopterin <=> 5,10-Methylenetetrahydromethanopterin + Glycine + H2O (R09099, EC 2.1.2.1). Catalysed by glycine hydroxymethyltransferase: glyA.
- 2-Phospho-D-glycerate <=> 3-Phospho-D-glycerate (R01518, EC 5.4.2.11). Catalysed by 2,3-bisphosphoglycerate-dependent phosphoglycerate mutase: gpmA (QQW98_04635).
- S-(Hydroxymethyl)glutathione => S-Formylglutathione. S-(Hydroxymethyl)glutathione + NAD+ <=> S-Formylglutathione + NADH + H+ (R06983, EC 1.1.1.284). Catalysed by S-(hydroxymethyl)glutathione dehydrogenase / alcohol dehydrogenase: QQW98_03305, QQW98_07940, QQW98_08770.
- S-Formylglutathione => Formate. S-Formylglutathione + H2O <=> Formate + Glutathione (R00527, EC 3.1.2.12). Catalysed by S-formylglutathione hydrolase: fghA (QQW98_03320).

## Modules complete in this genome
- Serine biosynthesis, glycerate-3P => serine (M00020)
